# O-Antigen repeat unit biosynthesis - Salicibibacter halophilus
KEGG pathway sale00542
Organism: Salicibibacter halophilus (Prokaryotes > Bacteria > Bacilli > Salicibibacter)
Projected from a reference pathway through KEGG orthologs, so not all of it need apply to this organism.
Class: Metabolism > Glycan biosynthesis and metabolism

Genes
* EPH95_12065: undecaprenyl/decaprenyl-phosphate alpha-N-acetylglucosaminyl 1-phosphate transferase [K02851; EC 2.7.8.33, 2.7.8.35]
